Prephenate biosynthesis in Burkholderia territorii

Class: Metabolic intermediate biosynthesis. Proteins placed by automatic annotation (unreviewed entries).

Sub-pathway: prephenate from chorismate
Step 1 of 1: chorismate mutase (EC 5.4.99.5). Genes: WT27_18605 (A0A105UWZ9)
  chorismate = prephenate [RHEA:13897]
Step 1 of 1: chorismate mutase (EC 5.4.99.5); prephenate dehydratase (EC 4.2.1.51). Genes: WT27_18405 (A0A106DT91)
  chorismate = prephenate [RHEA:13897]
  prephenate + H(+) = 3-phenylpyruvate + CO2 + H2O [RHEA:21648]
